Gluconeogenesis in Candidatus Nitrosopumilus koreensis AR1

Genome GCF_000299365.1 (Nitrososphaerota); 3 of 6 orthologous groups present.

- PpsA, Phosphoenolpyruvate synthase/pyruvate phosphate dikinase (COG0574; EC 2.7.9.1;EC 2.7.9.2): NKOR_RS05370 (WP_014963349.1, 887 aa)
- PckA, Phosphoenolpyruvate carboxykinase, ATP-dependent (COG1866; EC 4.1.1.49): NKOR_RS01950 (WP_232203023.1, 502 aa)
- SuhB, Archaeal fructose-1,6-bisphosphatase (COG0483; EC 3.1.3.11): NKOR_RS01200 (WP_014962536.1, 266 aa)
Not found in this genome: PckG (COG1274), Fbp (COG0158), FbpC (COG3855)
